Organism: Fragaria vesca

Inferred computationally, by protein orthology, from the curated rice pathway; names of forms and residue numbers follow that pathway's proteins.

Steps:

Step 1. 3-phosphoshikimate 1-carboxyvinyltransferase
Reaction: IPPP + FAPP -> geranylgeranyl diphosphate + PPi
Location: plastid stroma
Catalyst: 3-phosphoshikimate 1-carboxyvinyltransferase, geranylgeranyl diphosphate synthase activity (EC 2.5.1.29)
Where:
  IPPP = isopentenyl diphosphate(3-)
  FAPP = 2-trans,6-trans-farnesyl diphosphate(3-)
  geranylgeranyl diphosphate = 2-trans,6-trans,10-trans-geranylgeranyl diphosphate
  3-phosphoshikimate 1-carboxyvinyltransferase = any of mrna21692.1-v1.0-hybrid, mrna28401.1-v1.0-hybrid

Members (2): mrna21692.1-v1.0-hybrid, mrna28401.1-v1.0-hybrid

These steps make up the pathway: Geranylgeranyldiphosphate biosynthesis II (plastidic)
Plant Reactome R-FVE-1119545; GO: geranylgeranyl diphosphate biosynthetic process (GO:0033386)

Parent pathway: Secondary metabolism